Type II secretion/Type IV pili in Leuconostoc kimchii IMSNU 11154

Genome GCF_000092505.1 (Bacilli); 3 of 27 orthologous groups present.

- GspE, Type II secretion system/type IV pilus assembly ATPase GspE/PulE/PilB (COG2804): LKI_RS05290 (WP_013103135.1, 318 aa)
- GspF, Type II secretion system/type IV pilus membrane platform protein GspF/PulF/PilC (COG1459): LKI_RS05295 (WP_013103136.1, 348 aa)
- GspO, Type II secretion system/type IV prepilin peptidase GspO/PulO/PilD (COG1989): LKI_RS06930 (WP_013975197.1, 223 aa)
Not found in this genome: EpsS (COG6003), FimT (COG4970), GspC (COG3031), GspD (COG1450), GspL (COG4972), GspM (COG3166), GspN (COG6001), GspO (COG2165), GspS (COG6002), ComE (COG4796), PulJ (COG4795), PilO (COG3167), FimV (COG3170), PilA (COG4969), PilE (COG4968), PilF (COG3063), PilJ (COG6004), PilT (COG2805), PilV (COG4967), PilW (COG4966), PilX (COG4726), PilY1 (COG3419), PilX2 (COG6006), PilY2 (COG6005)
